Organism: Nostoc sphaeroides CCNUC1. Proteins placed by automatic annotation (unreviewed entries).

Sub-pathway: D-ribose 5-phosphate from beta-D-ribopyranose
Step 2 of 2: ribokinase (EC 2.7.1.15). Genes: rbsK (GXM_05044, A0A5P8W4K6)
  D-ribose + ATP = D-ribose 5-phosphate + ADP + H(+) [RHEA:13697]

Pathway: D-ribose degradation (carbohydrate metabolism) in Nostoc sphaeroides CCNUC1.
